Organism: Phyllostachys edulis
Source: MapMan bin assignment (PLAZA 5.0)

Genes assigned to this bin (1):
- PH02Gene18877

MapMan bin: Cell cycle organisation > DNA replication > preinitiation > origin recognition complex > component ORC5
Identifier: 13.2.1.1.5
Parent bin: Cell cycle organisation > DNA replication > preinitiation > origin recognition complex
